LPS lipid A biosynthesis in Streptomyces olivoverticillatus

Class: Bacterial outer membrane biogenesis. Proteins placed by automatic annotation (unreviewed entries).

Member: glucosamine-1-phosphate N-acetyltransferase (EC 2.3.1.157); UDP-N-acetylglucosamine diphosphorylase (EC 2.7.7.23). Genes: glmU (FHS39_003833, A0A7W7LQZ6)
  alpha-D-glucosamine 1-phosphate + acetyl-CoA = N-acetyl-alpha-D-glucosamine 1-phosphate + CoA + H(+) [RHEA:13725]
  N-acetyl-alpha-D-glucosamine 1-phosphate + UTP + H(+) = UDP-N-acetyl-alpha-D-glucosamine + diphosphate [RHEA:13509]
